Organism: Cupriavidus gilardii J11. Proteins placed by automatic annotation (unreviewed entries).

Sub-pathway: L-threonine from L-aspartate
Step 1 of 5: aspartate kinase (EC 2.7.2.4). Genes: L602_001300000390 (A0A562BSW7)
  L-aspartate + ATP = 4-phospho-L-aspartate + ADP [RHEA:23776]
Step 2 of 5: aspartate-semialdehyde dehydrogenase (EC 1.2.1.11). Genes: asd (L602_000100000290, A0A562BW71)
  L-aspartate 4-semialdehyde + phosphate + NADP(+) = 4-phospho-L-aspartate + NADPH + H(+) [RHEA:24284]
Step 4 of 5: homoserine kinase (EC 2.7.1.39). Genes: thrB (L602_000100001270, A0A562BVG9)
  L-homoserine + ATP = O-phospho-L-homoserine + ADP + H(+) [RHEA:13985]

Not placed at a step:
Other members. Genes: L602_000600000500 (A0A562B414)

Pathway: L-threonine biosynthesis (amino-acid biosynthesis) in Cupriavidus gilardii J11.
